One subsystem of Gut microbiome atlas model msp_1004, a genome-scale metabolic model of unclassified Clostridiales 2 (metagenomic species pangenome msp_1004): 4 reactions.
The model file names no subsystems; reactions are grouped by the subsystem or pathway that their identifiers have in BiGG, VMH, KEGG or MetaCyc, so a group may be only a fragment of its pathway.

1. 5-Oxoproline amidohydrolase (ATP-hydrolysing), EC 3.5.2.9
   2 H2O + ATP + 5-Oxoproline -> ADP + Phosphate + L-Glutamate + H+  (cytosol)

2. glutathione hydralase (periplasmic), EC 2.3.2.2, 3.4.11.4
   H2O + GSH <-> L-Glutamate + Cys-Gly  (cytosol)

3. membrane alanyl aminopeptidase, EC 3.4.11.2, 3.4.11.1, 3.4.11.23, 3.4.13.3
   H2O + Cys-Gly <-> Glycine + L-Cysteine  (cytosol)

4. S-adenosylmethioninamine:cadaverine 3-aminopropyltransferase, EC 2.5.1.16
   S-Adenosylmethioninamine + Cadaverine -> H+ + 5-Methylthioadenosine + Aminopropylcadaverine  (cytosol)

Subsystem: Glutathione metabolism